MapMan bin: Protein biosynthesis > organelle machinery > plastidial ribosome > large ribosomal subunit proteome > component psPSRP5
Species: Solanum lycopersicum
Database: MapMan bin assignment (PLAZA 5.0)
Identifier: 17.7.2.1.32
Parent bin: Protein biosynthesis > organelle machinery > plastidial ribosome > large ribosomal subunit proteome

Genes assigned to this bin (2):
- LOC101252938 (plastid-specific 50S ribosomal protein 5-like)
- LOC101259205 (large ribosomal subunit protein cL37 alpha)
